MapMan bin: Protein modification > phosphorylation > TKL protein kinase superfamily > MLK protein kinase families > protein kinase (MLK-PP2C)
Species: Capsicum annuum
Database: MapMan bin assignment (PLAZA 5.0)
Identifier: 18.4.1.31.3
Parent bin: Protein modification > phosphorylation > TKL protein kinase superfamily > MLK protein kinase families

Genes assigned to this bin (1):
- CAN.G197.1
